Photosynthesis > photophosphorylation > photosystem II > PS-II complex > reaction center complex > component D2/PsbD
Brassica oleracea, MapMan bin assignment (PLAZA 5.0)

Identifier: 1.1.1.2.1.2
Parent bin: Photosynthesis > photophosphorylation > photosystem II > PS-II complex > reaction center complex

Genes assigned to this bin (5):
BolSC44t60852H, BolSC47t61110H, BolSC46t60989H, BolSC49t61195H, BolSC29t60575H
